Organism: Rattus norvegicus (translated from human by orthology)
Evidence: text mining, prediction, high-throughput screens or automatic expansion of pathway diagrams; not curated as such by hand

Text-mined or predicted regulation:
- Transcription factors without a cited paper, each regulates transcription of [this gene product]: A0A8I5ZMQ8 [PAZAR, DoRothEA confidence D]; Ets2, Etv4 [RegNetwork, TRED, DoRothEA confidence D]

Target: Surf2
Identifier: A0A8I5ZX02